Organism: Coffea canephora
Source: MapMan bin assignment (PLAZA 5.0)

Genes assigned to this bin (14):
Cc00_g19100, Cc01_g07680, Cc01_g17760, Cc02_g03700, Cc02_g16300, Cc02_g34660, Cc02_g37040, Cc04_g00830, Cc06_g12230, Cc07_g06750, Cc07_g20610, Cc10_g04580, Cc10_g04600, Cc10_g04610

MapMan bin: Protein homeostasis > proteolysis > serine-type peptidase activities > S8-class protease (subtilisin) families > protease (SBT1)
Identifier: 19.4.2.1.1
Parent bin: Protein homeostasis > proteolysis > serine-type peptidase activities > S8-class protease (subtilisin) families
